One subsystem of EMBL GEMs Methylohalobius crimeensis 10Ki, a genome-scale metabolic model of Methylohalobius crimeensis 10Ki: 3 reactions and 3 genes.
The model file names no subsystems; reactions are grouped by the subsystem or pathway that their identifiers have in BiGG, VMH, KEGG or MetaCyc, so a group may be only a fragment of its pathway.

reaction | equation | compartment | EC | gene rule | PMID
Glycerate kinase | ATP + (R)-Glycerate → 3-Phospho-D-glycerate + ADP + H+ | cytosol | 2.7.1.31 | WP_022947292.1 | -
Glycolate dehydrogenase (NAD) | Glyoxylate + H+ + NADH → Glycolate + NAD+ | cytosol | 1.1.1.79 | WP_022947293.1 or WP_022947820.1 | -
Glycolate dehydrogenase (NADP) | Glyoxylate + H+ + NADPH → Glycolate + NADP+ | cytosol | 1.1.1.79 | WP_022947293.1 | -

Subsystem: Glyoxylate Metabolism